Taurine and hypotaurine metabolism - Kluyveromyces lactis
KEGG pathway kla00430
Organism: Kluyveromyces lactis (Eukaryotes > Fungi > Ascomycetes > Saccharomycetes)
Derived from the reference map by orthology, which does not show that the pathway is active here.
Class: Metabolism > Metabolism of other amino acids

## Reactions
- L-Cysteate => Taurine. L-Cysteate <=> Taurine + CO2 (R01682, EC 4.1.1.15). Catalysed by glutamate decarboxylase: KLLA0_C14432g.
- L-Glutamate => 2-Oxoglutarate. L-Glutamate + NAD+ + H2O <=> 2-Oxoglutarate + Ammonia + NADH + H+ (R00243, EC 1.4.1.2). Catalysed by glutamate dehydrogenase: KLLA0_D08481g.
- Taurine => 5-L-Glutamyl-taurine. (5-L-Glutamyl)-peptide + Taurine <=> Peptide + 5-L-Glutamyl-taurine (R01687, EC 2.3.2.2). Catalysed by gamma-glutamyltranspeptidase / glutathione hydrolase: KLLA0_C05236g, KLLA0_F23012g.
- 3-Sulfino-L-alanine => Hypotaurine. 3-Sulfino-L-alanine <=> Hypotaurine + CO2 (R02466, EC 4.1.1.15). Catalysed by glutamate decarboxylase: KLLA0_C14432g.
